Pathway: Arginine biosynthesis - Camelus bactrianus (Bactrian camel)
KEGG pathway cbai00220
Organism: Camelus bactrianus (Bactrian camel) (Eukaryotes > Animals > Mammals > Artiodactyla)
Derived from the reference map by orthology, which does not show that the pathway is active here.
Class: Metabolism > Amino acid metabolism

## Urea cycle (module M00029, complete in this genome)
1) Ammonia => Carbamoyl phosphate. 2 ATP + Ammonia + CO2 + H2O <=> 2 ADP + Orthophosphate + Carbamoyl phosphate (R00149, EC 6.3.4.16). Catalysed by carbamoyl-phosphate synthase (ammonia): CPS1 (105072943).
2) Carbamoyl phosphate + L-Ornithine => L-Citrulline. Carbamoyl phosphate + L-Ornithine <=> Orthophosphate + L-Citrulline (R01398, EC 2.1.3.3). Catalysed by ornithine carbamoyltransferase: OTC (105064559).
3) L-Citrulline + L-Aspartate => N-(L-Arginino)succinate. ATP + L-Citrulline + L-Aspartate <=> AMP + Diphosphate + N-(L-Arginino)succinate (R01954, EC 6.3.4.5). Catalysed by argininosuccinate synthase: ASS1 (105069696).
4) N-(L-Arginino)succinate => L-Arginine + Fumarate. N-(L-Arginino)succinate <=> Fumarate + L-Arginine (R01086, EC 4.3.2.1). Catalysed by argininosuccinate lyase: ASL (105082754).
5) L-Arginine => L-Ornithine + Urea. L-Arginine + H2O <=> L-Ornithine + Urea (R00551, EC 3.5.3.1). Catalysed by arginase: ARG1 (105077217), ARG2 (105074696).

## Ornithine-ammonia cycle (module M00978, partly present)
1) Ammonia => L-Glutamine. ATP + L-Glutamate + Ammonia <=> ADP + Orthophosphate + L-Glutamine (R00253, EC 6.3.1.2). Catalysed by glutamine synthetase: GLUL (105068938).
2) L-Glutamine => Carbamoyl phosphate. 2 ATP + L-Glutamine + HCO3- + H2O <=> 2 ADP + Orthophosphate + L-Glutamate + Carbamoyl phosphate (R00575, EC 6.3.5.5). Catalysed by carbamoyl-phosphate synthase / aspartate carbamoyltransferase / dihydroorotase: CAD (105063833).
3) Carbamoyl phosphate => L-Citrulline. Reaction R01398 (OTC), as in step 2 of module M00029.
4) L-Citrulline => N-(L-Arginino)succinate. Reaction R01954 (ASS1), as in step 3 of module M00029.
5) N-(L-Arginino)succinate => L-Arginine. Reaction R01086 (ASL), as in step 4 of module M00029.
6) L-Arginine => CO2 + Ammonia. Reaction R13308. No gene is listed for this step.

## Further reactions
L-Glutamate => N-Acetyl-L-glutamate. Acetyl-CoA + L-Glutamate <=> CoA + N-Acetyl-L-glutamate (R00259, EC 2.3.1.1). Catalysed by N-acetylglutamate synthase: NAGS (105072561).
N-Acetylornithine => L-Ornithine. N-Acetylornithine + H2O <=> Acetate + L-Ornithine (R00669, EC 3.5.1.14). Catalysed by aminoacylase: ACY1 (105080194).
L-Glutamate <=> Ammonia. L-Glutamate + NAD+ + H2O <=> 2-Oxoglutarate + Ammonia + NADH + H+ (R00243, EC 1.4.1.3). Catalysed by glutamate dehydrogenase (NAD(P)+): GLUD1 (105068010).
L-Glutamate <=> Ammonia. L-Glutamate + NADP+ + H2O <=> 2-Oxoglutarate + Ammonia + NADPH + H+ (R00248, EC 1.4.1.3). Catalysed by glutamate dehydrogenase (NAD(P)+): GLUD1.
L-Arginine <=> L-Citrulline. 2 L-Arginine + 4 Oxygen + 3 NADPH + 3 H+ <=> 2 Nitric oxide + 2 L-Citrulline + 3 NADP+ + 4 H2O (R00557, EC 1.14.13.39). Catalysed by nitric-oxide synthase, brain: NOS1 (105075702); nitric-oxide synthase, inducible: NOS2 (105071584); nitric-oxide synthase, endothelial: NOS3 (105067010).
L-Glutamine => Ammonia. L-Glutamine + H2O <=> L-Glutamate + Ammonia (R00256, EC 3.5.1.2, 6.3.5.5). Catalysed by glutaminase: GLS2 (105075879), GLS (105063981); carbamoyl-phosphate synthase / aspartate carbamoyltransferase / dihydroorotase: CAD.
2-Oxoglutarate => L-Glutamate. L-Alanine + 2-Oxoglutarate <=> Pyruvate + L-Glutamate (R00258, EC 2.6.1.2). Catalysed by alanine transaminase: GPT (105073858), GPT2 (105065135).
2-Oxoglutarate => L-Glutamate. L-Aspartate + 2-Oxoglutarate <=> Oxaloacetate + L-Glutamate (R00355, EC 2.6.1.1). Catalysed by aspartate aminotransferase, cytoplasmic: GOT1 (105081757), GOT1L1 (105062176); aspartate aminotransferase, mitochondrial: GOT2 (105078663).

## Compounds on the reference map, across all species
CO2; Ammonia; L-Glutamate; 2-Oxoglutarate; L-Aspartate; L-Arginine; L-Glutamine; L-Ornithine; Urea; Fumarate; Carbamoyl phosphate; L-Citrulline; N-Acetylornithine; N-Acetyl-L-glutamate; Urea-1-carboxylate; N-Acetyl-L-glutamate 5-semialdehyde; N-(L-Arginino)succinate; N-Acetyl-L-glutamate 5-phosphate; N-Acetyl-L-citrulline; LysW-L-glutamate; LysW-L-glutamyl 5-phosphate; LysW-L-glutamate 5-semialdehyde; LysW-L-ornithine

## Modules complete in this genome
Urea cycle (M00029)
Arginine biosynthesis, ornithine => arginine (M00844)

## Related pathways
Citrate cycle (TCA cycle); Pyrimidine metabolism; Alanine, aspartate and glutamate metabolism; Arginine and proline metabolism; D-Amino acid metabolism; Nitrogen metabolism
